Organism: Ferrimonas lipolytica. Proteins placed by automatic annotation (unreviewed entries).

Sub-pathway: UDP-N-acetyl-alpha-D-glucosamine from N-acetyl-alpha-D-glucosamine 1-phosphate
Step 1 of 1: UDP-N-acetylglucosamine diphosphorylase (EC 2.7.7.23); glucosamine-1-phosphate N-acetyltransferase (EC 2.3.1.157). Genes: glmU (HER31_15820, A0A6H1UJ42)
  N-acetyl-alpha-D-glucosamine 1-phosphate + UTP + H(+) = UDP-N-acetyl-alpha-D-glucosamine + diphosphate [RHEA:13509]
  alpha-D-glucosamine 1-phosphate + acetyl-CoA = N-acetyl-alpha-D-glucosamine 1-phosphate + CoA + H(+) [RHEA:13725]

Pathway: UDP-N-acetyl-alpha-D-glucosamine biosynthesis (nucleotide-sugar biosynthesis) in Ferrimonas lipolytica.
